Glycerol degradation via glycerol kinase pathway in Tardibacter chloracetimidivorans

Class: Polyol metabolism. Proteins placed by automatic annotation (unreviewed entries).

Sub-pathway: sn-glycerol 3-phosphate from glycerol
Step 1 of 1: glycerol kinase (EC 2.7.1.30). Genes: glpK (BSL82_12460, A0A1L3ZWK9)
  glycerol + ATP = sn-glycerol 3-phosphate + ADP + H(+) [RHEA:21644]
